Peroxisome - Haloferax mediterranei
KEGG pathway hme04146
Organism: Haloferax mediterranei (Prokaryotes > Archaea > Methanobacteriota > Haloferax)
Genes are placed on KEGG's reference pathway by orthology. The organism may not use every step.
Class: Cellular Processes > Transport and catabolism

Peroxisomes are essential organelles that play a key role in redox signalling and lipid homeostasis. They contribute to many crucial metabolic processes such as fatty acid oxidation, biosynthesis of ether lipids and free radical detoxification. The biogenesis of peroxisomes starts with the early peroxins PEX3, PEX16 and PEX19 and proceeds via several steps. The import of membrane proteins into peroxisomes needs PEX19 for recognition, targeting and insertion via docking at PEX3. Matrix proteins in the cytosol are recognized by peroxisomal targeting signals (PTS) and transported to the docking complex at the peroxisomal membrane. Peroxisomes' deficiencies lead to severe and often fatal inherited peroxisomal disorders (PD). PDs are usually classified in two groups. The first group is disorders of peroxisome biogenesis which include Zellweger syndrome, and the second group is single peroxisomal enzyme deficiencies.

Genes
faa1 (HFX_2010): acyl-CoA synthetase [K01897; EC 6.2.1.3]
acs3 (HFX_4020): long-chain acyl-CoA synthetase [K01897; EC 6.2.1.3]
erg12 (HFX_2773): mevalonate kinase [K00869; EC 2.7.1.36]
HFX_2689: aminotransferase class V [K00830; EC 2.6.1.44, 2.6.1.45, 2.6.1.51]
icd (HFX_2613): isocitrate dehydrogenase (NADP+) [K00031; EC 1.1.1.42]
sodA (HFX_2909): superoxide dismutase, Fe-Mn family [K04564; EC 1.15.1.1]
sodA (HFX_6014): superoxide dismutase, Fe-Mn family [K04564; EC 1.15.1.1]
sodA (HFX_6409): superoxide dismutase, Fe-Mn family [K04564; EC 1.15.1.1]
